Galactose metabolism in Weissella coleopterorum

Class: Carbohydrate metabolism. Proteins placed by automatic annotation (unreviewed entries).

Member: galactokinase (EC 2.7.1.6). Genes: galK (G7084_03720, A0A6G8AZU0)
  alpha-D-galactose + ATP = alpha-D-galactose 1-phosphate + ADP + H(+) [RHEA:13553]
Member: UDP-glucose 4-epimerase (EC 5.1.3.2). Genes: galE (G7084_07850, A0A6G8B1V8)
  UDP-alpha-D-glucose = UDP-alpha-D-galactose [RHEA:22168]
